Chromatin organisation > post-translational histone modification > histone methylation > lysine methylation > histone H3K9 methylation > histone H3K9 methylation reader (AGDP1)
Chenopodium quinoa, MapMan bin assignment (MapMan store resource 546)

Identifier: 12.3.1.1.8.3
Parent bin: Chromatin organisation > post-translational histone modification > histone methylation > lysine methylation > histone H3K9 methylation

Genes assigned to this bin (3):
- aur62000424-ra
- aur62006770-ra
- aur62016247-ra
